Ascorbate and aldarate metabolism - Rubrobacter radiotolerans
KEGG pathway rrd00053
Organism: Rubrobacter radiotolerans (Prokaryotes > Bacteria > Actinomycetota > Rubrobacter)
Derived from the reference map by orthology, which does not show that the pathway is active here.
Class: Metabolism > Carbohydrate metabolism

Reactions
  UDP-glucose => UDP-glucuronate. UDP-glucose + H2O + 2 NAD+ <=> UDP-glucuronate + 2 NADH + 2 H+ (R00286, EC 1.1.1.22). Catalysed by UDPglucose 6-dehydrogenase: RradSPS_0460.
  3-Dehydro-L-gulonate => 3-Dehydro-L-gulonate 6-phosphate. 3-Dehydro-L-gulonate + ATP <=> 3-Dehydro-L-gulonate 6-phosphate + ADP (R07127, EC 2.7.1.53). Catalysed by L-xylulokinase: RradSPS_2478, RradSPS_3026.
